Galactose metabolism in Amycolatopsis mediterranei U32
Subsystem of EMBL GEMs Amycolatopsis mediterranei U32, a genome-scale metabolic model of Amycolatopsis mediterranei U32. It holds 4 reactions and 3 genes.
The model file names no subsystems; reactions are grouped by the subsystem or pathway that their identifiers have in BiGG, VMH, KEGG or MetaCyc, so a group may be only a fragment of its pathway.

1. Galactose 1 phosphate uridylyltransferase, EC 2.7.7.64
   Alpha-D-Galactose 1-phosphate + H+ + UTP <-> Diphosphate + UDPgalactose  (cytosol)
   Genes: YP_003770429.1

2. Raffinose galactohydrolase, EC 3.2.1.22
   H2O + Raffinose -> D-Galactose + Sucrose  (cytosol)
   Genes: YP_003765931.1

3. Beta-glucuronidase (tryptophanyl)
   H2O + Tryptophanyl-beta-D-glucuronide -> D-Glucuronate + H+ + L-Tryptophan  (cytosol)
   Genes: YP_003766709.1

4. Glucuronosyltransferase (tryptophanyl)
   L-Tryptophan + UDP-D-glucuronate <-> UDP + Tryptophanyl-beta-D-glucuronide  (cytosol)

Genes: YP_003770429.1, YP_003766709.1, YP_003765931.1